Pathway: Carbon fixation in photosynthetic organisms - Allomeiothermus silvanus
KEGG pathway msv00710
Organism: Allomeiothermus silvanus (Prokaryotes > Bacteria > Deinococcota > Allomeiothermus)
Derived from the reference map by orthology, which does not show that the pathway is active here.
Class: Metabolism > Energy metabolism

Reductive pentose phosphate cycle (Calvin cycle) (module M00165, complete in this genome)
Step 1: CO2 + D-Ribulose 1,5-bisphosphate => 3-Phospho-D-glycerate. D-Ribulose 1,5-bisphosphate + CO2 + H2O <=> 2 3-Phospho-D-glycerate (R00024, EC 4.1.1.39). Catalysed by ribulose-bisphosphate carboxylase large chain: Mesil_3255; ribulose-bisphosphate carboxylase small chain: Mesil_3254.
Step 2: 3-Phospho-D-glycerate => 3-Phospho-D-glyceroyl phosphate. ATP + 3-Phospho-D-glycerate <=> ADP + 3-Phospho-D-glyceroyl phosphate (R01512, EC 2.7.2.3). Catalysed by phosphoglycerate kinase: Mesil_2059.
Step 3: 3-Phospho-D-glyceroyl phosphate => D-Glyceraldehyde 3-phosphate. D-Glyceraldehyde 3-phosphate + Orthophosphate + NAD+ <=> 3-Phospho-D-glyceroyl phosphate + NADH + H+ (R01061, EC 1.2.1.12). Catalysed by glyceraldehyde 3-phosphate dehydrogenase (phosphorylating): Mesil_2058.
Step 4: D-Glyceraldehyde 3-phosphate <=> Glycerone phosphate (R01015, EC 5.3.1.1). Catalysed by triosephosphate isomerase (TIM): Mesil_2060.
Step 5: D-Glyceraldehyde 3-phosphate + Glycerone phosphate => D-Fructose 1,6-bisphosphate. D-Fructose 1,6-bisphosphate <=> Glycerone phosphate + D-Glyceraldehyde 3-phosphate (R01068, EC 4.1.2.13). Catalysed by fructose-bisphosphate aldolase, class II: Mesil_0759, Mesil_3250.
Step 6: D-Fructose 1,6-bisphosphate => D-Fructose 6-phosphate. D-Fructose 1,6-bisphosphate + H2O <=> D-Fructose 6-phosphate + Orthophosphate (R00762, EC 3.1.3.11). Catalysed by fructose-1,6-bisphosphatase II: Mesil_2164, Mesil_3256.
Step 7: D-Fructose 6-phosphate + D-Glyceraldehyde 3-phosphate <=> D-Erythrose 4-phosphate + D-Xylulose 5-phosphate (R01067, EC 2.2.1.1). Catalysed by transketolase: Mesil_2023, Mesil_3263.
Step 8: D-Erythrose 4-phosphate + Glycerone phosphate => Sedoheptulose 1,7-bisphosphate. Sedoheptulose 1,7-bisphosphate <=> Glycerone phosphate + D-Erythrose 4-phosphate (R01829, EC 4.1.2.13). Catalysed by fructose-bisphosphate aldolase, class II: Mesil_0759, Mesil_3250.
Step 9: From the product of step 7: D-Erythrose 4-phosphate + D-Fructose 6-phosphate => Sedoheptulose 7-phosphate + D-Glyceraldehyde 3-phosphate. Sedoheptulose 7-phosphate + D-Glyceraldehyde 3-phosphate <=> D-Erythrose 4-phosphate + D-Fructose 6-phosphate (R08575, EC 2.2.1.2). Catalysed by transaldolase: Mesil_1103, Mesil_2037.
Step 10: From the product of step 8: Sedoheptulose 1,7-bisphosphate => Sedoheptulose 7-phosphate. Reaction R01845. No gene is listed for this step.
Step 11: Sedoheptulose 7-phosphate + D-Glyceraldehyde 3-phosphate <=> D-Ribose 5-phosphate + D-Xylulose 5-phosphate (R01641, EC 2.2.1.1). Catalysed by transketolase: Mesil_2023, Mesil_3263.
Step 12: D-Ribose 5-phosphate <=> D-Ribulose 5-phosphate (R01056, EC 5.3.1.6). Catalysed by ribose 5-phosphate isomerase A: Mesil_1813.
Step 13: From the product of step 11: D-Xylulose 5-phosphate => D-Ribulose 5-phosphate. D-Ribulose 5-phosphate <=> D-Xylulose 5-phosphate (R01529, EC 5.1.3.1). Catalysed by ribulose-phosphate 3-epimerase: Mesil_2075, Mesil_3251.
Step 14: D-Ribulose 5-phosphate => D-Ribulose 1,5-bisphosphate. ATP + D-Ribulose 5-phosphate <=> ADP + D-Ribulose 1,5-bisphosphate (R01523, EC 2.7.1.19). Catalysed by phosphoribulokinase: Mesil_3252.

CAM (Crassulacean acid metabolism), dark (module M00168, complete in this genome)
Step 1: Phosphoenolpyruvate + CO2 => Oxaloacetate. Orthophosphate + Oxaloacetate <=> H2O + Phosphoenolpyruvate + CO2 (R00345, EC 4.1.1.31). Catalysed by phosphoenolpyruvate carboxylase: Mesil_1653.
Step 2: Oxaloacetate => (S)-Malate. (S)-Malate + NAD+ <=> Oxaloacetate + NADH + H+ (R00342, EC 1.1.1.37). Catalysed by malate dehydrogenase: Mesil_1713.

Modules complete in this genome
* CAM (Crassulacean acid metabolism), dark (M00168)
* Reductive pentose phosphate cycle (Calvin cycle) (M00165)
